Seita.4G021700 targets
Setaria italica, PlantRegMap

Method: promoter scan with the factor's binding motif, no further support

Genes with the motif in their promoter (252):
Seita.1G006500, Seita.1G008800, Seita.1G022000, Seita.1G035800, Seita.1G060500, Seita.1G061900, Seita.1G072900, Seita.1G076500, Seita.1G080800, Seita.1G082900, Seita.1G086400, Seita.1G110400, Seita.1G113200, Seita.1G149900, Seita.1G152600, Seita.1G163800, Seita.1G187700, Seita.1G209000, Seita.1G222000, Seita.1G238400, Seita.1G255900, Seita.1G268400, Seita.1G269300, Seita.1G270400, Seita.1G274800,
Seita.1G282600, Seita.1G303000, Seita.1G307300, Seita.1G342700, Seita.1G348600, Seita.1G369900, Seita.2G000300, Seita.2G002600, Seita.2G049900, Seita.2G096100, Seita.2G103700, Seita.2G107000, Seita.2G111600, Seita.2G131300, Seita.2G140400, Seita.2G144700, Seita.2G176400, Seita.2G185700, Seita.2G192500, Seita.2G192700, Seita.2G204900, Seita.2G237500, Seita.2G270400, Seita.2G271900, Seita.2G276300,
Seita.2G312700, Seita.2G340500, Seita.2G370900, Seita.2G395000, Seita.2G413400, Seita.2G413500, Seita.2G423900, Seita.3G001200, Seita.3G001300, Seita.3G039500, Seita.3G090800, Seita.3G093200, Seita.3G097300, Seita.3G099000, Seita.3G102400, Seita.3G111000, Seita.3G167800, Seita.3G174000, Seita.3G181900, Seita.3G201600, Seita.3G212600, Seita.3G213000, Seita.3G227300, Seita.3G236500, Seita.3G246600,
Seita.3G251700, Seita.3G264800, Seita.3G268800, Seita.3G281800, Seita.3G285900, Seita.3G290600, Seita.3G307700, Seita.3G312200, Seita.3G362300, Seita.3G362400, Seita.3G369700, Seita.3G381100, Seita.3G387200, Seita.3G398300, Seita.4G067300, Seita.4G076300, Seita.4G086900, Seita.4G094800, Seita.4G103200, Seita.4G115800, Seita.4G125600, Seita.4G128800, Seita.4G141700, Seita.4G151300, Seita.4G173800,
Seita.4G175400, Seita.4G194800, Seita.4G215100, Seita.4G215700, Seita.4G218300, Seita.4G222100, Seita.4G228900, Seita.4G243900, Seita.4G252400, Seita.4G252800, Seita.4G263000, Seita.5G000800, Seita.5G013900, Seita.5G015400, Seita.5G049200, Seita.5G069200, Seita.5G075600, Seita.5G080500, Seita.5G085600, Seita.5G099200, Seita.5G108100, Seita.5G112700, Seita.5G116000, Seita.5G188700, Seita.5G199100,
Seita.5G216100, Seita.5G221000, Seita.5G222200, Seita.5G223300, Seita.5G227300, Seita.5G238600, Seita.5G243500, Seita.5G274100, Seita.5G296600, Seita.5G297300, Seita.5G322700, Seita.5G333600, Seita.5G344100, Seita.5G354200, Seita.5G356100, Seita.5G358000, Seita.5G368100, Seita.5G398800, Seita.5G427300, Seita.6G010200, Seita.6G029900, Seita.6G049100, Seita.6G057900, Seita.6G067700, Seita.6G074100,
Seita.6G085400, Seita.6G097400, Seita.6G112000, Seita.6G131800, Seita.6G148800, Seita.6G162700, Seita.6G165500, Seita.6G174100, Seita.6G206600, Seita.6G212600, Seita.6G220700, Seita.6G230600, Seita.7G010500, Seita.7G025100, Seita.7G026500, Seita.7G031800, Seita.7G040200, Seita.7G056600, Seita.7G064400, Seita.7G088200, Seita.7G107500, Seita.7G110000, Seita.7G110200, Seita.7G111700, Seita.7G112200,
Seita.7G144500, Seita.7G161500, Seita.7G164100, Seita.7G168000, Seita.7G200200, Seita.7G252500, Seita.7G266200, Seita.7G273500, Seita.7G281900, Seita.7G282400, Seita.7G282800, Seita.7G290600, Seita.7G314200, Seita.7G326600, Seita.8G008700, Seita.8G026600, Seita.8G037900, Seita.8G050400, Seita.8G068000, Seita.8G069100, Seita.8G070700, Seita.8G076800, Seita.8G083100, Seita.8G115800, Seita.8G147300,
Seita.8G149200, Seita.8G153300, Seita.8G168000, Seita.8G168100, Seita.8G171400, Seita.8G171600, Seita.8G177600, Seita.8G180200, Seita.8G182100, Seita.8G186500, Seita.8G202900, Seita.8G211700, Seita.8G219100, Seita.8G219200, Seita.8G219300, Seita.8G219400, Seita.8G219500, Seita.8G240000, Seita.9G018100, Seita.9G036900, Seita.9G090000, Seita.9G096900, Seita.9G109700, Seita.9G161400, Seita.9G166400,
Seita.9G187600, Seita.9G221800, Seita.9G247500, Seita.9G257400, Seita.9G275800, Seita.9G278900, Seita.9G284400, Seita.9G298100, Seita.9G310600, Seita.9G319300, Seita.9G321300, Seita.9G323900, Seita.9G325100, Seita.9G346700, Seita.9G386100, Seita.9G395700, Seita.9G450100, Seita.9G452800, Seita.9G453000, Seita.9G453800, Seita.9G469000, Seita.9G528900, Seita.9G544200, Seita.9G545600, Seita.J001700,
Seita.J004900, Seita.J027700
